Complex: Predicted complex ARMH3-DYNC2H1-EVA1A-GYPA and others
Organism: Homo sapiens
Complex Portal accession: CPX-20261

Components:
- IFRD1 (Interferon-related developmental regulator 1, UniProt O00458)
- ZNF292 (Zinc finger protein 292, UniProt O60281)
- GYPA (Glycophorin-A, UniProt P02724)
- ARMH3 (Armadillo-like helical domain-containing protein 3, UniProt Q5T2E6)
- METTL16 (RNA N(6)-adenosine-methyltransferase METTL16, UniProt Q86W50)
- DYNC2H1 (Cytoplasmic dynein 2 heavy chain 1, UniProt Q8NCM8)
- SMG1 (Serine/threonine-protein kinase SMG1, UniProt Q96Q15)
- EVA1A (Protein eva-1 homolog A, UniProt Q9H8M9)

hu.MAP: huMAP3_13685.1
Evidence: machine learning method evidence used in automatic assertion (ECO:0008004)